Folate biosynthesis in Prevotella illustrans
Subsystem of 2800387.3 (emmamglass/ProbioticsAndWomensHealth), a genome-scale metabolic model of Prevotella illustrans. It holds 12 reactions and 13 genes.
The model file names no subsystems; reactions are grouped by the subsystem or pathway that their identifiers have in BiGG, VMH, KEGG or MetaCyc, so a group may be only a fragment of its pathway.
Identifiers like wsu:WS2117 are KEGG genes, often of other species, which seem to stand in for this genome's matching genes.

1. Gtp 8,9-Hydrolase (rxn00302_c), EC 3.5.4.16
   GTP + H2O → Formamidopyrimidine nucleoside triphosphate + H+  (cytosol)
   Genes: wsu:WS2117 or hmr:Hipma_1247 or peo:AS203_01990

2. Formamidopyrimidine Nucleoside Triphosphate Amidohydrolase (rxn03419_c), EC 3.5.4.16
   H2O + Formamidopyrimidine nucleoside triphosphate ⇌ Formate + 2,5-Diaminopyrimidine nucleoside triphosphate + H+  (cytosol)
   Genes: wsu:WS2117 or hmr:Hipma_1247 or peo:AS203_01990

3. 2,5-Diaminopyrimidine Nucleoside Triphosphate Mutase (rxn03421_c), EC 3.5.4.16
   2,5-Diaminopyrimidine nucleoside triphosphate ⇌ 2,5-Diamino-6-(5'-triphosphoryl-3',4'-trihydroxy-2'-oxopentyl)- amino-4-oxopyrimidine  (cytosol)
   Genes: wsu:WS2117 or hmr:Hipma_1247 or peo:AS203_01990

4. 2-Amino-4-Hydroxy-6-(Erythro-1,2,3-Trihydroxypropyl) Dihydropteridine Triphosphate Hydrolase (rxn03174_c), EC 3.5.4.16
   2,5-Diamino-6-(5'-triphosphoryl-3',4'-trihydroxy-2'-oxopentyl)- amino-4-oxopyrimidine → 7,8-Dihydroneopterin 3'-triphosphate + H2O  (cytosol)
   Genes: wsu:WS2117 or hmr:Hipma_1247 or peo:AS203_01990

5. 2-Amino-4-Hydroxy-6-(Erythro-1,2,3-Trihydroxypropyl) Dihydropteridine Triphosphate Phosphohydrolase (Alkaline Optimum) (rxn03167_c), EC 3.1.3.1
   3 H2O + 7,8-Dihydroneopterin 3'-triphosphate → Dihydroneopterin + 3 Phosphate + 2 H+  (cytosol)
   Genes: llm:llmg_1854 or poc:NCTC13071_00377

6. Dihydroneopterin Aldolase (rxn30368_c), EC 4.1.2.25
   Dihydroneopterin ⇌ Glycolaldehyde + 6-hydroxymethyl dihydropterin  (cytosol)
   Genes: poc:NCTC13071_02246

7. 2-amino-4-hydroxy-6-hydroxymethyldihydropteridine diphosphokinase (rxn30396_c), EC 2.7.6.3
   6-hydroxymethyl dihydropterin + ATP ⇌ 2-Amino-4-hydroxy-6-hydroxymethyl-7-8-dihydropteridinediphosphate + AMP + 2 H+  (cytosol)
   Genes: pdt:Prede_2219 or pje:CRM71_02730

8. (2-amino-4-hydroxy-7,8-dihydropteridin-6-yl)methyl-diphosphate:4-aminobenzoate 2-amino-4-hydroxydihydropteridine-6-methenyltransferase (rxn30380_c), EC 2.5.1.15
   ABEE + 2-Amino-4-hydroxy-6-hydroxymethyl-7-8-dihydropteridinediphosphate → PPi + Dihydropteroate  (cytosol)
   Genes: poc:NCTC13071_02557

9. 7,8-dihydrofolate synthetase (rxn19488_c), EC 6.3.2.12, 6.3.2.17
   Dihydropteroate + ATP + L-Glutamate → ADP + Phosphate + H+ + Dihydrofolate  (cytosol)
   Genes: pfus:ADJ77_07885

10. 2-Amino-4-hydroxy-6-hydroxymethyl-7,8-dihydropteridine:4- (rxn30369_c), EC 2.5.1.15
   ABEE + 6-hydroxymethyl dihydropterin ⇌ H2O + Dihydropteroate  (cytosol)
   Genes: poc:NCTC13071_02557

11. Molybdenum Cofactor Biosynthesis Protein 1 (rxn24829_c), EC 4.1.99.18
   H2O + GTP → 8-amino-2,12,12-trihydroxy-4,4a,5a,6,9,10,11,11a,12,12a-decahydro-[1,3,2]dioxaphosphinino[4',5':5,6]pyrano[3,2-g]pteridine 2-oxide + PPi + H+  (cytosol)
   Genes: ckn:Calkro_1824 or mtuh:I917_06110

12. 7-carboxy-7-carbaguanine:ammonia ligase (ADP-forming) (rxn16824_c), EC 6.3.4.20
   2-amino-4-oxo-4,7-dihydro-3H-pyrrolo[2,3-d]pyrimidine-5-carboxylate + ATP + NH3 → 7-Cyano-7-deazaguanine + H2O + ADP + Phosphate + H+  (cytosol)
   Genes: poc:NCTC13071_01061